Flp/Tad pili in Psychromonas ingrahamii 37

Genome GCF_000015285.1 (Gammaproteobacteria); 1 of 12 orthologous groups present.

- TadD, Flp/Tad pilus assembly pilotin TadD, contains TPR repeats (COG5010): PING_RS07880 (WP_011769873.1, 620 aa), PING_RS14675 (WP_011771106.1, 889 aa)
Not found in this genome: CpaA (COG4960), CpaB (COG3745), CpaC (COG4964), CpaE (COG4963), CpaF (COG4962), Flp (COG3847), RcpB (COG6008), TadB (COG4965), TadC (COG2064), TadE (COG4961), TadF (COG6007)
